Sphingolipid metabolism - Pogonomyrmex barbatus (red harvester ant)
KEGG pathway pbar00600
Organism: Pogonomyrmex barbatus (red harvester ant) (Eukaryotes > Animals > Insects > Hymenoptera)
Projected from a reference pathway through KEGG orthologs, so not all of it need apply to this organism.
Class: Metabolism > Lipid metabolism

Sphingosine biosynthesis (module M00099, complete in this genome)
(1) Palmitoyl-CoA => 3-Dehydrosphinganine. Palmitoyl-CoA + L-Serine <=> 3-Dehydrosphinganine + CoA + CO2 (R01281, EC 2.3.1.50). Catalysed by serine palmitoyltransferase: Spt-I (105422208), lace (105423027).
(2) 3-Dehydrosphinganine => Sphinganine. Sphinganine + NADP+ <=> 3-Dehydrosphinganine + NADPH + H+ (R02978, EC 1.1.1.102). Catalysed by 3-dehydrosphinganine reductase: Kdsr (105428056).
(3) Sphinganine => Dihydroceramide. Acyl-CoA + Sphinganine <=> CoA + Dihydroceramide (R06517, EC 2.3.1.291). Catalysed by sphingoid base N-palmitoyltransferase: schlank (105429305).
(4) Dihydroceramide => N-Acylsphingosine. Dihydroceramide + 2 Ferrocytochrome b5 + Oxygen + 2 H+ <=> N-Acylsphingosine + 2 Ferricytochrome b5 + 2 H2O (R06519, EC 1.14.19.17). Catalysed by sphingolipid 4-desaturase/C4-monooxygenase: ifc (105430648).
(5) N-Acylsphingosine => Sphingosine. N-Acylsphingosine + H2O <=> Fatty acid + Sphingosine (R01494, EC 3.5.1.23). Catalysed by alkaline ceramidase: bwa (105427799).

Further reactions
* N-Acylsphingosine <=> Sphingomyelin. N-Acylsphingosine + Phosphatidylcholine <=> Sphingomyelin + 1,2-Diacyl-sn-glycerol (R08969, EC 2.7.8.27). Catalysed by sphingomyelin synthase / ceramide phosphoethanolamine synthase / phosphatidylethanolamine phospholipase C: 105424399.
* N-Acylsphingosine => Ceramide phosphoethanolamine. Phosphatidylethanolamine + N-Acylsphingosine <=> Ceramide phosphoethanolamine + 1,2-Diacyl-sn-glycerol (R13541, EC 2.7.8.48). Catalysed by sphingomyelin synthase / ceramide phosphoethanolamine synthase / phosphatidylethanolamine phospholipase C: 105424399.
* Sphingosine => N-Acylsphingosine. Acyl-CoA + Sphingosine <=> CoA + N-Acylsphingosine (R01496, EC 2.3.1.291). Catalysed by sphingoid base N-palmitoyltransferase: schlank.

Modules complete in this genome
* Sphingosine biosynthesis (M00099)
* Sphingosine degradation (M00100)
* Ceramide biosynthesis (M00094)
